Pathway: Sulfur relay system - Pleomorphomonas sp. SM30
KEGG pathway pleo04122
Organism: Pleomorphomonas sp. SM30 (Prokaryotes > Bacteria > Alphaproteobacteria > Pleomorphomonas)
Projected from a reference pathway through KEGG orthologs, so not all of it need apply to this organism.
Class: Genetic Information Processing > Folding, sorting and degradation

## Interactions and regulation (reference wiring, genes placed by orthology)
nifS_2/nifS_1 activates sseA.
nifS_2/nifS_1 activates tusA.
moaD/OHA_1_02381 [moaD] binds moeZ_3.
moaD/OHA_1_02381 [moaD] activates moaE.
nifS_2/nifS_1 activates moeZ_3.

## Genes
nifS_2 (OHA_1_01552): cysteine desulfurase [K04487; EC 2.8.1.7]
nifS_1 (OHA_1_00960): cysteine desulfurase [K04487; EC 2.8.1.7]
sseA (OHA_1_00528): 3-mercaptopyruvate sulfurtransferase [K01011; EC 2.8.1.1, 2.8.1.2]
tusA (OHA_1_02696): sulfurtransferase TusA [K04085; EC 2.8.1.-]
mnmA (OHA_1_02116): tRNA-specific 2-thiouridylase MnmA [K00566; EC 2.8.1.13]
moaE (OHA_1_02348): molybdopterin synthase catalytic subunit [K03635; EC 2.8.1.12]
moaA_1 (OHA_1_01444): cyclic pyranopterin monophosphate synthase [K03639; EC 4.1.99.22]
OHA_1_02381: hypothetical protein [K03636]
moaD (OHA_1_02347): molybdopterin synthase sulfur carrier subunit [K03636]
moeZ_3 (OHA_1_03241): putative adenylyltransferase/sulfurtransferase MoeZ [K21029; EC 2.7.7.80]
moaC (OHA_1_00189): cyclic pyranopterin monophosphate synthase accessory protein [K03637; EC 4.6.1.17]
mog (OHA_1_03408): molybdopterin adenylyltransferase [K03831; EC 2.7.7.75]
OHA_1_04358: sulfur carrier protein ThiS [K03154]
